Organism: Chlamydomonas reinhardtii

Inferred computationally, by protein orthology, from the curated rice pathway; names of forms and residue numbers follow that pathway's proteins.

Steps (the source gives no order):

(1) Acetyl-CoA C-acetyltransferase
Reaction: 2 Ac-CoA => ACA-CoA + CoA-SH
Takes place in: cytosol
Catalyst: CHLRE_02g146050v5, acetyl-CoA C-acetyltransferase activity (EC 2.3.1.9)
Where:
  Ac-CoA = acetyl-CoA(4-)
  ACA-CoA = acetoacetyl-CoA(4-)
  CoA-SH = coenzyme A(4-)

(2) isopentenyl-diphosphate delta-isomerase
Reaction: IPPP => DMAPP
Takes place in: plastid stroma
Catalyst: CHLRE_11g467544v5, isopentenyl-diphosphate delta-isomerase activity (EC 5.3.3.2)
Where:
  IPPP = isopentenyl diphosphate(3-)
  DMAPP = prenyl diphosphate
Follows, from another pathway: 1-hydroxy-2-methyl-2-(E)-butenyl 4-diphosphate+NAD(P)H+H+->delta3-isopentenyl-PP+NAD(P)++H2O

Genes (2): CHLRE_02g146050v5, CHLRE_11g467544v5

These steps make up the pathway: Mevalonate pathway
Plant Reactome R-CRE-1119615; GO: isoprenoid biosynthetic process (GO:0008299)

Part of: Secondary metabolism